One CAZy family.
Mechanism: Retaining e
Clan: GH-B
3D Structure Status: β-jelly roll
Catalytic Nucleophile/Base: Glu (experimental)
Catalytic Proton Donor: Glu (experimental)

Activities (name, then the residues and bonds around the reacting bond, then the reactant):
EC 3.2.1.-: mucin endo-b-1,4-galactosidase aDGlcpNAc 1,4 bDGalp 1,4 bDGlcpNAc 1,6 aDGalpNAc H2O
Characterized enzymes:
GlcNAc-α-1,4-Gal-releasing endo-β-galactosidase (GngC), EC 3.2.1.- - Clostridium perfringens ATCC 10543; GenBank BAB69460.1; UniProt Q934G8; PDB 1UPS

The entry described above is Glycoside Hydrolase family GH16_24.